Inositol phosphate metabolism - Yersinia massiliensis
KEGG pathway yma00562
Organism: Yersinia massiliensis (Prokaryotes > Bacteria > Enterobacteria > Yersinia)
Derived from the reference map by orthology, which does not show that the pathway is active here.
Class: Metabolism > Carbohydrate metabolism

## Reactions
  1D-myo-Inositol 3-phosphate => myo-Inositol. 1D-myo-Inositol 3-phosphate + H2O <=> myo-Inositol + Orthophosphate (R01187, EC 3.1.3.25). Catalysed by myo-inositol-1(or 4)-monophosphatase: DA391_05665.
  Inositol 1-phosphate => myo-Inositol. Inositol 1-phosphate + H2O <=> myo-Inositol + Orthophosphate (R01185, EC 3.1.3.25). Catalysed by myo-inositol-1(or 4)-monophosphatase: DA391_05665.
  myo-Inositol <=> 2,4,6/3,5-Pentahydroxycyclohexanone. myo-Inositol + NAD+ <=> 2,4,6/3,5-Pentahydroxycyclohexanone + NADH + H+ (R01183, EC 1.1.1.18). Catalysed by myo-inositol 2-dehydrogenase / D-chiro-inositol 1-dehydrogenase: DA391_00635.
  2,4,6/3,5-Pentahydroxycyclohexanone <=> 3D-3,5/4-Trihydroxycyclohexane-1,2-dione. 2,4,6/3,5-Pentahydroxycyclohexanone <=> 3D-3,5/4-Trihydroxycyclohexane-1,2-dione + H2O (R02782, EC 4.2.1.44). Catalysed by inosose dehydratase: iolE (DA391_00640).
  3D-3,5/4-Trihydroxycyclohexane-1,2-dione => 5-Deoxy-D-glucuronate. 3D-3,5/4-Trihydroxycyclohexane-1,2-dione + H2O <=> 5-Deoxy-D-glucuronate (R08603, EC 3.7.1.22). Catalysed by 3D-(3,5/4)-trihydroxycyclohexane-1,2-dione acylhydrolase (decyclizing): iolD (DA391_00630).
  5-Deoxy-D-glucuronate <=> 2-Deoxy-5-keto-D-gluconic acid (R08503, EC 5.3.1.30). Catalysed by 5-deoxy-glucuronate isomerase: iolB (DA391_00615).
  2-Deoxy-5-keto-D-gluconic acid => 2-Deoxy-5-keto-D-gluconic acid 6-phosphate. 2-Deoxy-5-keto-D-gluconic acid + ATP <=> 2-Deoxy-5-keto-D-gluconic acid 6-phosphate + ADP (R05661, EC 2.7.1.92). Catalysed by 5-dehydro-2-deoxygluconokinase: iolC (DA391_00625).
  3-Oxopropanoate => Acetyl-CoA. 3-Oxopropanoate + CoA + NAD+ <=> Acetyl-CoA + CO2 + NADH + H+ (R00705, EC 1.2.1.18, 1.2.1.27). Catalysed by malonate-semialdehyde dehydrogenase (acetylating) / methylmalonate-semialdehyde dehydrogenase: mmsA (DA391_00610).
  3-Oxopropanoate => Acetyl-CoA. 3-Oxopropanoate + CoA + NADP+ <=> Acetyl-CoA + CO2 + NADPH + H+ (R00706, EC 1.2.1.18). Catalysed by malonate-semialdehyde dehydrogenase (acetylating) / methylmalonate-semialdehyde dehydrogenase: mmsA.
  Glycerone phosphate => D-Glyceraldehyde 3-phosphate. D-Glyceraldehyde 3-phosphate <=> Glycerone phosphate (R01015, EC 5.3.1.1). Catalysed by triosephosphate isomerase (TIM): DA391_22395.
  myo-Inositol 4-phosphate => myo-Inositol. myo-Inositol 4-phosphate + H2O <=> myo-Inositol + Orthophosphate (R01186, EC 3.1.3.25). Catalysed by myo-inositol-1(or 4)-monophosphatase: DA391_05665.
  Phytic acid => Inositol 1,2,3,5,6-pentakisphosphate. Phytic acid + H2O <=> Inositol 1,2,3,5,6-pentakisphosphate + Orthophosphate (R03372, EC 3.1.3.26). Catalysed by 4-phytase / acid phosphatase: DA391_08650.
  1D-chiro-Inositol <=> 1-Keto-D-chiro-inositol. 1D-chiro-Inositol + NAD+ <=> 1-Keto-D-chiro-inositol + NADH + H+ (R09951, EC 1.1.1.369). Catalysed by myo-inositol 2-dehydrogenase / D-chiro-inositol 1-dehydrogenase: DA391_00635.
  1-Keto-D-chiro-inositol <=> 2,4,6/3,5-Pentahydroxycyclohexanone (R09952, EC 5.3.99.11). Catalysed by 2-keto-myo-inositol isomerase: DA391_00600.
